# Irf7
Organism: Mus musculus (translated from human by orthology)
Identifier: P70434
Protein name: Interferon regulatory factor 7

Regulation collected from pathway and interaction resources:
1. Ikbke (Inhibitor of nuclear factor kappa-B kinase subunit epsilon) activates Irf7 [HINT, KEGG, Macrophage, PhosphoSite, SIGNOR, SPIKE, Sparser, Wang, dbPTM, iPTMnet; PMID 12702806, 15367631, 19153231, 12692549, 15210742, 16127453, 16199137, 16625202, 16914100, 17706453, 9786932, 10893229, 25225665, 22787218, 16380379]
2. Tbk1 (Serine/threonine-protein kinase TBK1) activates Irf7 [HINT, InnateDB, KEGG, Lit-BM-17, Macrophage, PhosphoSite, SIGNOR, SPIKE, Sparser, Wang, dbPTM, iPTMnet; PMID 15367631, 17599067, 12692549, 12702806, 15210742, 16127453, 16199137, 16625202, 16914100, 17706453, 9786932, 22787218, 16380379]
3. Traf6 (TNF receptor-associated factor 6) activates Irf7 [BioGRID, HINT, HPRD, InnateDB, KEGG, SIGNOR, Wang; PMID 22095711, 30927622, 37125923, 15361868, 18710948, 21743479, 29202128]
4. Irak1 (Interleukin-1 receptor-associated kinase 1) activates Irf7 [HINT, HPRD, InnateDB, KEGG, Lit-BM-17, PhosphoPoint, SIGNOR, SPIKE, Wang; PMID 15767370, 21903422, 17457343]
5. Mavs (Mitochondrial antiviral-signaling protein) inhibits Irf7 [HPRD, InnateDB, Macrophage; PMID 16153868, 17020950]
6. Trim21 inhibits Irf7 [BioGRID, HINT, InnateDB, SIGNOR; PMID 20668674, 18641315]
7. Chuk activates Irf7 [KEGG, SIGNOR, Wang; PMID 16612387]
8. Dhx58 (ATP-dependent RNA helicase DHX58) inhibits Irf7 [Macrophage; PMID 17020950]
9. Kat2a (Histone acetyltransferase KAT2A) acts on Irf7 [HPRD, HPRD-phos, dbPTM; PMID 12374802]
10. Kat2b (Histone acetyltransferase KAT2B) acts on Irf7 [HPRD, HPRD-phos, dbPTM; PMID 12374802]
11. Ube2i (SUMO-conjugating enzyme UBC9) inhibits Irf7 [SIGNOR; PMID 22951831]
12. Signalling regulators without a cited paper, each acts on Irf7: Bmpr1b, Tgfbr1 [PhosphoPoint]
13. Signalling regulators without a cited paper, each activates Irf7: Ibsp [KEGG]; Ikbkg, Tlr7 [Wang]; Spp1 [KEGG, Wang]
14. Stat1 induces transcription of Irf7 [DoRothEA-A, ExTRI, FANTOM4, GEREDB, HOCOMOCO, JASPAR, KEGG, NTNU.Curated, ORegAnno, PAZAR, RegNetwork, SIGNOR, TFactS, TRED, TRRUST, DoRothEA confidence A; PMID 11877397, 12768031, 15664995, 15767254, 16628196, 22252317, 22951020]
15. Irf3 (Interferon regulatory factor 3) induces transcription of Irf7 [ARACNe-GTEx, FANTOM4, GEREDB, JASPAR, TRRUST, DoRothEA confidence A; PMID 15367631, 15664995, 20483755]
16. Nfkb1 (Nuclear factor NF-kappa-B p105 subunit) induces transcription of Irf7 [DoRothEA-A, FANTOM4, HTRI, HTRIdb, TFactS, TRRUST, DoRothEA confidence A; PMID 11877397, 15265881, 16982926]
17. Rela (Transcription factor p65) induces transcription of Irf7 [ARACNe-GTEx, DoRothEA-A, FANTOM4, HTRI, HTRIdb, JASPAR, TRRUST, DoRothEA confidence A; PMID 11877397, 15265881, 16982926]
18. Irf9 induces transcription of Irf7 [ARACNe-GTEx, FANTOM4, HOCOMOCO, JASPAR, KEGG, TFactS, DoRothEA confidence A; PMID 12768031, 10924517]
19. Atf4 (Cyclic AMP-dependent transcription factor ATF-4) represses transcription of Irf7 [TRRUST, DoRothEA confidence D; PMID 21148039]
20. Brca1 (Breast cancer type 1 susceptibility protein homolog) induces transcription of Irf7 [TRRUST; PMID 17374731]
21. Creb1 (Cyclic AMP-responsive element-binding protein 1) induces transcription of Irf7 [TFactS; PMID 14973073]
22. Foxo3 (Forkhead box protein O3) induces transcription of Irf7 [ExTRI, NTNU.Curated; PMID 22982991]
23. Kat2b (Histone acetyltransferase KAT2B) represses transcription of Irf7 [TRRUST; PMID 12374802]
24. Pitx1 (Pituitary homeobox 1) represses transcription of Irf7 [TRRUST, DoRothEA confidence D; PMID 12242290]
25. Spib (Transcription factor Spi-B) represses transcription of Irf7 [HOCOMOCO, TRRUST, DoRothEA confidence A; PMID 22698399]
26. Tnfaip3 (Tumor necrosis factor alpha-induced protein 3) represses transcription of Irf7 [TRRUST; PMID 20392859]
27. Yy1 (Transcriptional repressor protein YY1) induces transcription of Irf7 [TRRUST, DoRothEA confidence D; PMID 22065573]
28. Acetylation at Lys92 by Kat2a [HPRD, dbPTM; PMID 12374802]; Kat2b [HPRD, dbPTM; PMID 12374802]
29. Phosphorylation at Ser425 by Ikbke [PhosphoSite, SIGNOR; PMID 10893229]; Tbk1 [PhosphoSite]
30. Phosphorylation at Ser426 by Ikbke [PhosphoSite, SIGNOR; PMID 10893229]; Tbk1 [PhosphoSite]
31. Phosphorylation at Ser431 by Tbk1 [PhosphoSite, Sparser, dbPTM; PMID 22787218, 15367631]; Ikbke [PhosphoSite, Sparser, dbPTM; PMID 22787218, 15367631]
32. Phosphorylation at Ser437 by Akt3 [PhosphoSite]
33. Phosphorylation at Ser438 by Akt3 [PhosphoSite]
34. Binding partners, no direction known: Crebbp [HPRD, InnateDB; PMID 12604599]; Ep300 [HPRD, InnateDB; PMID 12604599]; Ifne [KEGG]; Ifnk [KEGG]; Irf5 [InnateDB, Macrophage; PMID 12600985, 16140744]; Irf7 [ELM, HINT, InnateDB; PMID 10893229, 15743772, 11162841, 15664995, 18617992, 30833792]; Myd88 [BioGRID, HINT, HPRD, InnateDB, Lit-BM-17; PMID 16484229, 15361868, 17018642, 18924132]; Pias4 [HPRD, InnateDB, SPIKE; PMID 15251447]; Smad3 [InnateDB, Wang; PMID 14729983]; Smad4 [InnateDB, Wang; PMID 14729983]; Tank [InnateDB, Lit-BM-17; PMID 17823124]; Ticam1 [HPRD, InnateDB; PMID 14739303]; Zbp1 [KEGG, Wang]